Chromatin organisation > histone chaperone activities
Spirodela polyrhiza, MapMan bin assignment (PLAZA 5.0)

Identifier: 12.2
Parent bin: Chromatin organisation
Child terms with annotated genes: Chromatin organisation > histone chaperone activities > CAF1 histone chaperone complex (5); Chromatin organisation > histone chaperone activities > FACT histone chaperone complex (3); Chromatin organisation > histone chaperone activities > HIRA histone chaperone complex (3); Chromatin organisation > histone chaperone activities > histone chaperone (ASF1) (1); Chromatin organisation > histone chaperone activities > histone chaperone (NASP) (1); Chromatin organisation > histone chaperone activities > histone chaperone (NAP) (2); Chromatin organisation > histone chaperone activities > histone chaperone (NRP) (1)

Chromatin organisation > histone chaperone activities > CAF1 histone chaperone complex (5):
Spipo13G0013300 Spipo13G0043100 Spipo1G0068400 Spipo21G0026300 Spipo9G0047600

Chromatin organisation > histone chaperone activities > FACT histone chaperone complex (3):
Spipo21G0018900, Spipo27G0014900, Spipo8G0033300

Chromatin organisation > histone chaperone activities > HIRA histone chaperone complex (3):
- Spipo0G0006500
- Spipo12G0011700
- Spipo13G0012500

Chromatin organisation > histone chaperone activities > histone chaperone (ASF1) (1):
- Spipo14G0041700

Chromatin organisation > histone chaperone activities > histone chaperone (NASP) (1):
- Spipo9G0027500

Chromatin organisation > histone chaperone activities > histone chaperone (NAP) (2):
Spipo0G0043500, Spipo8G0036400

Chromatin organisation > histone chaperone activities > histone chaperone (NRP) (1):
Spipo4G0022900
